Lactobacillus futsaii JCM 17355 (Tjmoutinho/Lactobacillus): Histidine metabolism
Organism: Companilactobacillus futsaii
14 reactions and 14 genes.
The model file names no subsystems; reactions are grouped by the subsystem or pathway that their identifiers have in BiGG, VMH, KEGG or MetaCyc, so a group may be only a fragment of its pathway.

1. 5-Amino-2-oxopentanoate:2-oxoglutarate aminotransferase, EC 2.6.1.9
   2-Oxoglutarate + L-histidinol-phosphate ⇌ L-Glutamate + imidazole acetol-phosphate  (cytosol)
   Genes: 1423818_._3_._peg_._1117

2. N-Formyl-L-glutamate amidohydrolase, EC 3.5.1.68
   H2O + N-Formyl-L-glutamate ⇌ L-Glutamate + Formate  (cytosol)
   Genes: 1423818_._3_._peg_._1246

3. N-Formimino-L-glutamate formiminohydrolase, EC 3.5.3.8
   L-Glutamate + Formamide → H2O + N-Formimino-L-glutamate  (cytosol)
   Genes: 1423818_._3_._peg_._1295

4. 5-Formiminotetrahydrofolate:L-glutamate N-formiminotransferase, EC 2.1.2.5
   L-Glutamate + 5-Formiminotetrahydrofolate ⇌ Tetrahydrofolate + N-Formimino-L-glutamate  (cytosol)
   Genes: 1423818_._3_._peg_._1342

5. N-Formyl-L-aspartate amidohydrolase, EC 3.5.1.15, 3.5.1.8
   H2O + N-Formyl-L-aspartate ⇌ L-Aspartate + Formate  (cytosol)
   Genes: 1423818_._3_._peg_._762

6. 1-(5-phospho-D-ribosyl)-ATP:diphosphate phospho-alpha-D-ribosyl-transferase, EC 2.4.2.17
   ATP + PRPP → PPi + H+ + Phosphoribosyl-ATP  (cytosol)
   Genes: 1423818_._3_._peg_._1126

7. Phosphoribosyl-ATP pyrophosphohydrolase, EC 3.6.1.31
   H2O + Phosphoribosyl-ATP → PPi + 2 H+ + Phosphoribosyl-AMP  (cytosol)
   Genes: 1423818_._3_._peg_._1118 and 1423818_._3_._peg_._1119

8. 1-(5-phospho-D-ribosyl)-AMP 1,6-hydrolase, EC 3.5.4.19
   H2O + Phosphoribosyl-AMP ⇌ phosphoribosylformiminoaicar-phosphate  (cytosol)
   Genes: 1423818_._3_._peg_._1118 and 1423818_._3_._peg_._1119

9. N-(5'-Phospho-D-ribosylformimino)-5-amino-1- (5''-phospho-D-ribosyl)-4-imidazolecarboxamide ketol-isomerase, EC 5.3.1.16
   H+ + phosphoribosylformiminoaicar-phosphate ⇌ phosphoribulosylformimino-AICAR-phosphate  (cytosol)
   Genes: 1423818_._3_._peg_._1121

10. Imidazole-glycerol-3-phosphate synthase, EC 2.4.2.-, 4.1.3.-, 4.3.2.10
   L-Glutamine + phosphoribulosylformimino-AICAR-phosphate → L-Glutamate + 2 H+ + D-erythro-imidazol-glycerol-phosphate + AICAR  (cytosol)
   Genes: 1423818_._3_._peg_._1120

11. D-erythro-1-(Imidazol-4-yl)glycerol 3-phosphate hydro-lyase, EC 4.2.1.19
   D-erythro-imidazol-glycerol-phosphate → H2O + imidazole acetol-phosphate  (cytosol)
   Genes: 1423818_._3_._peg_._1123 or 1423818_._3_._peg_._1366

12. L-Histidinol-phosphate phosphohydrolase, EC 3.1.3.15
   H2O + L-histidinol-phosphate → Phosphate + L-Histidinol  (cytosol)
   Genes: 1423818_._3_._peg_._1127

13. L-Histidinol:NAD+ oxidoreductase, EC 1.1.1.23
   NAD + L-Histidinol ⇌ NADH + H+ + L-Histidinal  (cytosol)
   Genes: 1423818_._3_._peg_._1124 or 1423818_._3_._peg_._1124

14. L-Histidinal:NAD+ oxidoreductase, EC 1.1.1.23
   H2O + NAD + L-Histidinal → NADH + 2 H+ + L-Histidine  (cytosol)
   Genes: 1423818_._3_._peg_._1124 or 1423818_._3_._peg_._1124

Genes: 1423818_._3_._peg_._1117, 1423818_._3_._peg_._1126, 1423818_._3_._peg_._1127, 1423818_._3_._peg_._1124, 1423818_._3_._peg_._1246, 1423818_._3_._peg_._1118, 1423818_._3_._peg_._1119, 1423818_._3_._peg_._1121, 1423818_._3_._peg_._762, 1423818_._3_._peg_._1120, 1423818_._3_._peg_._1295, 1423818_._3_._peg_._1123, 1423818_._3_._peg_._1366, 1423818_._3_._peg_._1342